MapMan bin: Nucleotide metabolism > purines > catabolism > xanthine dehydrogenase (XDH)
Species: Digitaria exilis
Database: MapMan bin assignment (PLAZA 5.0)
Identifier: 6.1.5.4
Parent bin: Nucleotide metabolism > purines > catabolism

Genes assigned to this bin (2):
- Dexi9B01G0030190
- Dexi9A01G0031330
